A KEGG organism pathway
Organism: Ziziphus jujuba (Chinese jujube) (Eukaryotes > Plants > Eudicots > Buckthorn family)
Projected from a reference pathway through KEGG orthologs, so not all of it need apply to this organism.

## Genes
* 107422251: ATP-dependent DNA helicase 2 subunit KU70 isoform X1 [K10884]
* 107435698: ATP-dependent DNA helicase 2 subunit KU80 [K10885]
* 107423409: DNA polymerase lambda isoform X4 [K03512; EC 2.7.7.7, 4.2.99.-]
* 107419652: DNA ligase 4 isoform X1 [K10777; EC 6.5.1.1]
* 107422832: DNA repair protein XRCC4 [K10886]
* 107422363: DNA repair protein RAD50 [K10866; EC 3.6.-.-]
* 107430483: double-strand break repair protein MRE11 isoform X1 [K10865]
* 107411672: flap endonuclease 1 isoform X1 [K04799; EC 3.1.-.-]

The pathway described above: Non-homologous end-joining - Ziziphus jujuba (Chinese jujube)
KEGG pathway zju03450
Class: Genetic Information Processing > Replication and repair
